A KEGG organism pathway
Organism: Serratia ureilytica (Prokaryotes > Bacteria > Enterobacteria > Serratia)
Projected from a reference pathway through KEGG orthologs, so not all of it need apply to this organism.

## Reaction sequence 1
1. L-Glutamine => Carbamoyl phosphate. 2 ATP + L-Glutamine + HCO3- + H2O <=> 2 ADP + Orthophosphate + L-Glutamate + Carbamoyl phosphate (R00575, EC 6.3.5.5). Catalysed by carbamoyl-phosphate synthase large subunit: carB (J0X03_20625); carbamoyl-phosphate synthase small subunit: carA (J0X03_20630).
2. Carbamoyl phosphate => N-Carbamoyl-L-aspartate. Carbamoyl phosphate + L-Aspartate <=> Orthophosphate + N-Carbamoyl-L-aspartate (R01397, EC 2.1.3.2). Catalysed by aspartate carbamoyltransferase catalytic subunit: pyrB (J0X03_21540); aspartate carbamoyltransferase regulatory subunit: pyrI (J0X03_21545).
3. N-Carbamoyl-L-aspartate <=> (S)-Dihydroorotate. (S)-Dihydroorotate + H2O <=> N-Carbamoyl-L-aspartate (R01993, EC 3.5.2.3). Catalysed by dihydroorotase: J0X03_02395, pyrC (J0X03_14460).
4. (S)-Dihydroorotate <=> Orotate. (S)-Dihydroorotate + Quinone <=> Orotate + Hydroquinone (R01868, EC 1.3.5.2). Catalysed by dihydroorotate dehydrogenase: pyrD (J0X03_15085).
5. Orotate + 5-Phospho-alpha-D-ribose 1-diphosphate <=> Orotidine 5'-phosphate. Orotidine 5'-phosphate + Diphosphate <=> Orotate + 5-Phospho-alpha-D-ribose 1-diphosphate (R01870, EC 2.4.2.10). Catalysed by orotate phosphoribosyltransferase: pyrE (J0X03_00130).
6. Orotidine 5'-phosphate => UMP. Orotidine 5'-phosphate <=> UMP + CO2 (R00965, EC 4.1.1.23). Catalysed by orotidine-5'-phosphate decarboxylase: pyrF (J0X03_10670).

## Reaction sequence 2
1. UDP => dUDP. dUDP + Thioredoxin disulfide + H2O <=> Thioredoxin + UDP (R02018, EC 1.17.4.1). Catalysed by ribonucleoside-diphosphate reductase alpha chain: nrdE (J0X03_04800), nrdA (J0X03_07135); ribonucleoside-diphosphate reductase beta chain: nrdF (J0X03_04795), nrdB (J0X03_07130).
2. dUDP <=> dUTP. ATP + dUDP <=> ADP + dUTP (R02331, EC 2.7.4.6). Catalysed by nucleoside-diphosphate kinase: ndk (J0X03_05295).
3. dUTP => dUMP. dUTP + H2O <=> dUMP + Diphosphate (R02100, EC 3.6.1.23). Catalysed by dUTP diphosphatase: dut (J0X03_00140).
4. dUMP => dTMP. dUMP + 5,10-Methylenetetrahydrofolate <=> Dihydrofolate + dTMP (R02101, EC 2.1.1.45). Catalysed by thymidylate synthase: thyA (J0X03_04270).
5. dTMP => dTDP. ATP + dTMP <=> ADP + dTDP (R02094, EC 2.7.4.9). Catalysed by dTMP kinase: J0X03_14385.
6. dTDP <=> dTTP. ATP + dTDP <=> ADP + dTTP (R02093, EC 2.7.4.6). Catalysed by nucleoside-diphosphate kinase: ndk.

## Reaction sequence 3
1. UMP <=> UDP. ATP + UMP <=> ADP + UDP (R00158, EC 2.7.4.22). Catalysed by uridylate kinase: pyrH (J0X03_04460).
2. UDP <=> UTP. ATP + UDP <=> ADP + UTP (R00156, EC 2.7.4.6). Catalysed by nucleoside-diphosphate kinase: ndk.
3. UTP => CTP. ATP + UTP + Ammonia <=> ADP + Orthophosphate + CTP (R00571, EC 6.3.4.2). Catalysed by CTP synthase: pyrG (J0X03_20210). Alternatively: ATP + UTP + L-Glutamine + H2O <=> ADP + Orthophosphate + CTP + L-Glutamate (R00573, EC 6.3.4.2). Catalysed by CTP synthase: pyrG.
4. CTP <=> CDP. ATP + CDP <=> ADP + CTP (R00570, EC 2.7.4.6). Catalysed by nucleoside-diphosphate kinase: ndk.

## Reaction sequence 4
1. ADP => dADP. dADP + Thioredoxin disulfide + H2O <=> Thioredoxin + ADP (R02017, EC 1.17.4.1). Catalysed by ribonucleoside-diphosphate reductase alpha chain: nrdE, nrdA; ribonucleoside-diphosphate reductase beta chain: nrdF, nrdB.
2. dADP => dATP. ATP + dADP <=> ADP + dATP (R01137, EC 2.7.4.6). Catalysed by nucleoside-diphosphate kinase: ndk.
3. New starting compound: GDP => dGDP. dGDP + Thioredoxin disulfide + H2O <=> GDP + Thioredoxin (R02019, EC 1.17.4.1). Catalysed by ribonucleoside-diphosphate reductase alpha chain: nrdE, nrdA; ribonucleoside-diphosphate reductase beta chain: nrdF, nrdB.
4. dGDP => dGTP. ATP + dGDP <=> ADP + dGTP (R01857, EC 2.7.4.6). Catalysed by nucleoside-diphosphate kinase: ndk.
5. New starting compound: CDP => dCDP. dCDP + Thioredoxin disulfide + H2O <=> Thioredoxin + CDP (R02024, EC 1.17.4.1). Catalysed by ribonucleoside-diphosphate reductase alpha chain: nrdE, nrdA; ribonucleoside-diphosphate reductase beta chain: nrdF, nrdB.
6. dCDP <=> dCTP. ATP + dCDP <=> ADP + dCTP (R02326, EC 2.7.4.6). Catalysed by nucleoside-diphosphate kinase: ndk.
7. New starting compound: UDP => dUDP. Reaction R02018 (nrdE, nrdA, nrdF, nrdB), as in step 1 of reaction sequence 2.
8. dUDP <=> dUTP. Reaction R02331 (ndk), as in step 2 of reaction sequence 2.

## Further reactions
* 3-Ureidopropionate => beta-Alanine. 3-Ureidopropionate + H2O <=> beta-Alanine + CO2 + Ammonia (R00905, EC 3.5.1.6). Catalysed by beta-ureidopropionase / N-carbamoyl-L-amino-acid hydrolase: J0X03_11215.
* (R)-3-Ureidoisobutyrate => (R)-3-Amino-2-methylpropanoate. (R)-3-Ureidoisobutyrate + H2O <=> (R)-3-Amino-2-methylpropanoate + CO2 + Ammonia (R04666, EC 3.5.1.6). Catalysed by beta-ureidopropionase / N-carbamoyl-L-amino-acid hydrolase: J0X03_11215.
* 3-Oxopropanoate => 3-Hydroxypropanoate. 3-Hydroxypropanoate + NADP+ <=> 3-Oxopropanoate + NADPH + H+ (R09289, EC 1.1.1.-). Catalysed by 3-hydroxy acid dehydrogenase / malonic semialdehyde reductase: ydfG (J0X03_12440).
* Uracil => UMP. UMP + Diphosphate <=> Uracil + 5-Phospho-alpha-D-ribose 1-diphosphate (R00966, EC 2.4.2.9). Catalysed by uracil phosphoribosyltransferase: upp (J0X03_05810).
* UMP => Uridine. UMP + H2O <=> Uridine + Orthophosphate (R00963, EC 3.1.3.5). Catalysed by 5'-nucleotidase: J0X03_17880; 5'/3'-nucleotidase: surE (J0X03_20070); 5'-nucleotidase / UDP-sugar diphosphatase: J0X03_18400.
* Uridine => UMP. ATP + Uridine <=> ADP + UMP (R00964, EC 2.7.1.48). Catalysed by uridine kinase: udk (J0X03_15970).
* UMP => Uracil. UMP + H2O <=> Uracil + D-Ribose 5-phosphate (R12955, EC 3.2.2.10). Catalysed by pyrimidine/purine-5'-nucleotide nucleosidase: J0X03_04385.
* Uridine => UMP. UTP + Uridine <=> UDP + UMP (R00967). Catalysed by uridine kinase: udk.
* Uridine => UMP. GTP + Uridine <=> GDP + UMP (R00968, EC 2.7.1.48). Catalysed by uridine kinase: udk.
* Uridine => UMP. ITP + Uridine <=> IDP + UMP (R00970). Catalysed by uridine kinase: udk.
* Uridine => Uracil. Uridine + H2O <=> Uracil + D-Ribose (R01080, EC 3.2.2.3). Catalysed by pyrimidine-specific ribonucleoside hydrolase: rihA (J0X03_17980); inosine/uridine nucleosidase: J0X03_02285.
* Uridine <=> Uracil. Uridine + Orthophosphate <=> Uracil + alpha-D-Ribose 1-phosphate (R01876, EC 2.4.2.2, 2.4.2.3). Catalysed by uridine phosphorylase: udp (J0X03_22830); purine/pyrimidine-nucleoside phosphorylase: ppnP (J0X03_18990).
* Uridine => UMP. dGTP + Uridine <=> dGDP + UMP (R01880). Catalysed by uridine kinase: udk.
* Uridine => UMP. dTTP + Uridine <=> dTDP + UMP (R02097). Catalysed by uridine kinase: udk.
* Uridine => UMP. dCTP + Uridine <=> dCDP + UMP (R02327). Catalysed by uridine kinase: udk.
* Uridine => UMP. dUTP + Uridine <=> dUDP + UMP (R02332). Catalysed by uridine kinase: udk.
* dUMP => dUDP. ATP + dUMP <=> ADP + dUDP (R02098, EC 2.7.4.9). Catalysed by dTMP kinase: J0X03_14385.
* dUMP => Deoxyuridine. dUMP + H2O <=> Deoxyuridine + Orthophosphate (R02102, EC 3.1.3.5, 3.1.3.89). Catalysed by 5'-nucleotidase: J0X03_17880; 5'/3'-nucleotidase: surE; 5'-deoxynucleotidase: yfbR (J0X03_06950); 5'-nucleotidase / UDP-sugar diphosphatase: J0X03_18400.
* Deoxyuridine => dUMP. ATP + Deoxyuridine <=> ADP + dUMP (R02099, EC 2.7.1.21). Catalysed by thymidine kinase: J0X03_10375.
* Deoxyuridine <=> Uracil. Deoxyuridine + Orthophosphate <=> Uracil + 2-Deoxy-D-ribose 1-phosphate (R02484, EC 2.4.2.3, 2.4.2.4). Catalysed by uridine phosphorylase: udp; thymidine phosphorylase: deoA (J0X03_20870).
* dTMP => Thymidine. dTMP + H2O <=> Thymidine + Orthophosphate (R01569, EC 3.1.3.5, 3.1.3.89). Catalysed by 5'-nucleotidase: J0X03_17880; 5'/3'-nucleotidase: surE; 5'-deoxynucleotidase: yfbR; 5'-nucleotidase / UDP-sugar diphosphatase: J0X03_18400.
* Thymidine => dTMP. ATP + Thymidine <=> ADP + dTMP (R01567, EC 2.7.1.21). Catalysed by thymidine kinase: J0X03_10375.
* dTMP => Thymine. dTMP + H2O <=> Thymine + 2-Deoxy-D-ribose 1-phosphate (R12956, EC 3.2.2.10). Catalysed by pyrimidine/purine-5'-nucleotide nucleosidase: J0X03_04385.
* Thymidine <=> Thymine + 2-Deoxy-D-ribose 1-phosphate. Thymidine + Orthophosphate <=> Thymine + 2-Deoxy-D-ribose 1-phosphate (R01570, EC 2.4.2.2, 2.4.2.4). Catalysed by thymidine phosphorylase: deoA; purine/pyrimidine-nucleoside phosphorylase: ppnP.
* dTTP => dTMP. dTTP + H2O <=> dTMP + Diphosphate (R11323, EC 3.6.1.9, 3.6.1.-). Catalysed by nucleoside triphosphate diphosphatase: mazG (J0X03_20215); nucleoside triphosphate pyrophosphatase: maf (J0X03_02250).
* UTP => UMP. UTP + H2O <=> UMP + Diphosphate (R00662, EC 3.6.1.9, 3.6.1.-). Catalysed by nucleoside triphosphate diphosphatase: mazG; nucleoside triphosphate pyrophosphatase: maf; UTP pyrophosphatase: J0X03_02725.
* UTP => dUTP. UTP + Formate <=> dUTP + CO2 + H2O (R11635, EC 1.1.98.6). Catalysed by ribonucleoside-triphosphate reductase (formate): nrdD (J0X03_21600).
* CTP => CMP. CTP + H2O <=> CMP + Diphosphate (R00515, EC 3.6.1.65, 3.6.1.9, 3.6.1.-). Catalysed by nucleoside triphosphate diphosphatase: mazG; nucleoside triphosphate pyrophosphatase: maf; (d)CTP diphosphatase: J0X03_10310.
* CMP => Cytosine. CMP + H2O <=> Cytosine + D-Ribose 5-phosphate (R00510, EC 3.2.2.10). Catalysed by pyrimidine/purine-5'-nucleotide nucleosidase: J0X03_04385.
* Cytosine => Uracil. Cytosine + H2O <=> Uracil + Ammonia (R00974, EC 3.5.4.1). Catalysed by cytosine/creatinine deaminase: J0X03_01335.
* Cytosine <=> Cytidine. Cytidine + Orthophosphate <=> Cytosine + alpha-D-Ribose 1-phosphate (R02296, EC 2.4.2.2). Catalysed by purine/pyrimidine-nucleoside phosphorylase: ppnP.
* Cytidine => CMP. ATP + Cytidine <=> ADP + CMP (R00513, EC 2.7.1.48). Catalysed by uridine kinase: udk.
* CMP => Cytidine. CMP + H2O <=> Cytidine + Orthophosphate (R00511, EC 3.1.3.5). Catalysed by 5'-nucleotidase: J0X03_17880; 5'/3'-nucleotidase: surE; 5'-nucleotidase / UDP-sugar diphosphatase: J0X03_18400.
* Cytidine => CMP. UTP + Cytidine <=> UDP + CMP (R00516). Catalysed by uridine kinase: udk.
* CMP <=> CDP. ATP + CMP <=> ADP + CDP (R00512, EC 2.7.4.25). Catalysed by CMP/dCMP kinase: cmk (J0X03_15245).
* dCTP => dCMP. dCTP + H2O <=> dCMP + Diphosphate (R01668, EC 3.6.1.65). Catalysed by (d)CTP diphosphatase: J0X03_10310.
* dCMP => Deoxycytidine. dCMP + H2O <=> Deoxycytidine + Orthophosphate (R01664, EC 3.1.3.5, 3.1.3.89). Catalysed by 5'-nucleotidase: J0X03_17880; 5'/3'-nucleotidase: surE; 5'-deoxynucleotidase: yfbR; 5'-nucleotidase / UDP-sugar diphosphatase: J0X03_18400.
* dCMP <=> dCDP. ATP + dCMP <=> ADP + dCDP (R01665, EC 2.7.4.25). Catalysed by CMP/dCMP kinase: cmk.
* 2'-Deoxy-5-hydroxymethylcytidine-5'-diphosphate => 2'-Deoxy-5-hydroxymethylcytidine-5'-triphosphate. 2'-Deoxy-5-hydroxymethylcytidine-5'-diphosphate + ATP <=> 2'-Deoxy-5-hydroxymethylcytidine-5'-triphosphate + ADP (R00139, EC 2.7.4.6). Catalysed by nucleoside-diphosphate kinase: ndk.
* Deoxycytidine => Deoxyuridine. Deoxycytidine + H2O <=> Deoxyuridine + Ammonia (R02485, EC 3.5.4.5). Catalysed by cytidine deaminase: cdd (J0X03_16010).
* dCTP => dUTP. dCTP + H2O <=> dUTP + Ammonia (R02325, EC 3.5.4.13). Catalysed by dCTP deaminase: dcd (J0X03_15965).
* Cytidine => CMP. GTP + Cytidine <=> GDP + CMP (R00517, EC 2.7.1.48). Catalysed by uridine kinase: udk.
* Cytidine => CMP. dATP + Cytidine <=> dADP + CMP (R01548). Catalysed by uridine kinase: udk.
* Cytidine => Uridine. Cytidine + H2O <=> Uridine + Ammonia (R01878, EC 3.5.4.5). Catalysed by cytidine deaminase: cdd.
* Cytidine => CMP. dGTP + Cytidine <=> dGDP + CMP (R02091). Catalysed by uridine kinase: udk.
* Cytidine => Cytosine. Cytidine + H2O <=> Cytosine + D-Ribose (R02137, EC 3.2.2.8). Catalysed by pyrimidine-specific ribonucleoside hydrolase: rihA.
* Cytidine => CMP. dCTP + Cytidine <=> dCDP + CMP (R02371). Catalysed by uridine kinase: udk.
* Cytidine => CMP. dUTP + Cytidine <=> dUDP + CMP (R02372). Catalysed by uridine kinase: udk.
* CTP => dCTP. CTP + Formate <=> dCTP + CO2 + H2O (R11636, EC 1.1.98.6). Catalysed by ribonucleoside-triphosphate reductase (formate): nrdD.
* 5-Methylcytosine => Thymine. 5-Methylcytosine + H2O <=> Thymine + Ammonia (R01411, EC 3.5.4.1). Catalysed by cytosine/creatinine deaminase: J0X03_01335.
* 2',3'-Cyclic UMP => 3'-UMP. 2',3'-Cyclic UMP + H2O <=> 3'-UMP (R03538, EC 3.1.4.16). Catalysed by 2',3'-cyclic-nucleotide 2'-phosphodiesterase / 3'-nucleotidase: J0X03_17660, J0X03_22005.
* 3'-UMP => Uridine. 3'-UMP + H2O <=> Uridine + Orthophosphate (R01877, EC 3.1.3.6). Catalysed by 2',3'-cyclic-nucleotide 2'-phosphodiesterase / 3'-nucleotidase: J0X03_17660, J0X03_22005; 5'/3'-nucleotidase: surE.
* 2',3'-Cyclic CMP => 3'-CMP. 2',3'-Cyclic CMP + H2O <=> 3'-CMP (R03929, EC 3.1.4.16). Catalysed by 2',3'-cyclic-nucleotide 2'-phosphodiesterase / 3'-nucleotidase: J0X03_17660, J0X03_22005.
* 3'-CMP => Cytidine. 3'-CMP + H2O <=> Cytidine + Orthophosphate (R02370, EC 3.1.3.6). Catalysed by 2',3'-cyclic-nucleotide 2'-phosphodiesterase / 3'-nucleotidase: J0X03_17660, J0X03_22005; 5'/3'-nucleotidase: surE.

## Compounds on the reference map, across all species
UDP; DNA; RNA; CMP; CTP; L-Glutamine; UTP; Urea; beta-Alanine; UMP; Uracil; CDP; 5-Phospho-alpha-D-ribose 1-diphosphate; Carbamoyl phosphate; Thymine; Thymidine; 3-Oxopropanoate; dCMP; Orotate; Uridine; (S)-Dihydroorotate; dTDP; dTMP; dUMP; Cytosine; Malonate; 5,6-Dihydrouracil; N-Carbamoyl-L-aspartate; dCTP; dTTP; dUTP; Cytidine; Deoxyuridine; 2-Deoxy-D-ribose 1-phosphate; dCDP; Barbiturate; Deoxycytidine; 3',5'-Cyclic CMP; 3-Hydroxypropanoate; Orotidine 5'-phosphate; Pseudouridine 5'-phosphate; (R)-3-Amino-2-methylpropanoate; dUDP; 3'-UMP; Carbamate; Pseudouridine; Methylmalonate; 2',3'-Cyclic CMP; 2',3'-Cyclic UMP; 5-Methylcytosine; 3-Ureidopropionate; 5-Hydroxymethyldeoxycytidylate; 5-Methylbarbiturate; 3'-CMP; P1,P4-Bis(5'-uridyl) tetraphosphate; 2'-Deoxy-5-hydroxymethylcytidine-5'-diphosphate; 2'-Deoxy-5-hydroxymethylcytidine-5'-triphosphate; 3-Oxo-3-ureidopropanoate; (Z)-3-Ureidoacrylate peracid; (Z)-3-Peroxyaminoacrylate; Aminoacrylate; Ureidoacrylate; 3-Oxo-3-ureidoisobutyrate; (R)-5,6-Dihydrothymine; (R)-3-Ureidoisobutyrate; 3',5'-Cyclic UMP

This pathway is Pyrimidine metabolism - Serratia ureilytica.
KEGG pathway suri00240
Class: Metabolism > Nucleotide metabolism

## Modules complete in this genome
* De novo pyrimidine biosynthesis, glutamine (+ PRPP) => UMP (M00051)
* Pyrimidine ribonucleotide biosynthesis, UMP => UDP/UTP,CDP/CTP (M00052)
* Deoxyribonucleotide biosynthesis, ADP/GDP/CDP/UDP => dATP/dGTP/dCTP/dUTP (M00053)
* Pyrimidine deoxyribonucleotide biosynthesis, UDP => dTTP (M00938)

## Related pathways
* Pentose phosphate pathway; Arginine biosynthesis; Alanine, aspartate and glutamate metabolism; Valine, leucine and isoleucine degradation; beta-Alanine metabolism
